Organism: Limimaricola pyoseonensis. Proteins placed by automatic annotation (unreviewed entries).

Other members. Genes: SAMN04488567_0402 (A0A1G7L654)

Pathway: urate degradation (purine metabolism) in Limimaricola pyoseonensis.
